Amino sugar and nucleotide sugar metabolism - Acidilobus sp. 7A
KEGG pathway acia00520
Organism: Acidilobus sp. 7A (Prokaryotes > Archaea > Thermoproteota > Acidilobus)
Genes are placed on KEGG's reference pathway by orthology. The organism may not use every step.
Class: Metabolism > Glycan biosynthesis and metabolism

GDP-Man biosynthesis, Fru-6P => GDP-Man (module M01000, complete in this genome)
Step 1: D-Fructose 6-phosphate <=> D-Mannose 6-phosphate. D-Mannose 6-phosphate <=> D-Fructose 6-phosphate (R00772, EC 5.3.1.8). Catalysed by glucose/mannose-6-phosphate isomerase: SE86_07210.
Step 2: D-Mannose 6-phosphate <=> D-Mannose 1-phosphate (R01818, EC 5.4.2.8). Catalysed by phosphomannomutase / phosphoglucomutase: SE86_04385.
Step 3: D-Mannose 1-phosphate <=> GDP-mannose. GTP + D-Mannose 1-phosphate <=> Diphosphate + GDP-mannose (R00885, EC 2.7.7.13). Catalysed by mannose-1-phosphate guanylyltransferase: SE86_01570, SE86_02620.

UDP-Gal biosynthesis, Gal => UDP-Gal (module M00554, complete in this genome)
Step 1: alpha-D-Galactose => alpha-D-Galactose 1-phosphate. ATP + alpha-D-Galactose <=> ADP + alpha-D-Galactose 1-phosphate (R01092, EC 2.7.1.6). Catalysed by galactokinase: SE86_05825.
Step 2: alpha-D-Galactose 1-phosphate <=> UDP-alpha-D-galactose. UDP-glucose + alpha-D-Galactose 1-phosphate <=> D-Glucose 1-phosphate + UDP-alpha-D-galactose (R00955, EC 2.7.7.12). Catalysed by UDPglucose--hexose-1-phosphate uridylyltransferase: SE86_05820.

UDP-GlcNAc biosynthesis, prokaryotes, Fru-6P => UDP-GlcNAc (module M00909, partly present)
Step 1: D-Fructose 6-phosphate => D-Glucosamine 6-phosphate. L-Glutamine + D-Fructose 6-phosphate <=> L-Glutamate + D-Glucosamine 6-phosphate (R00768, EC 2.6.1.16). Catalysed by glutamine---fructose-6-phosphate transaminase (isomerizing): SE86_01285, SE86_04585.
Step 2: D-Glucosamine 6-phosphate <=> alpha-D-Glucosamine 1-phosphate. Reaction R02060. No gene is listed for this step.
Step 3: alpha-D-Glucosamine 1-phosphate => N-Acetyl-alpha-D-glucosamine 1-phosphate. Acetyl-CoA + alpha-D-Glucosamine 1-phosphate <=> CoA + N-Acetyl-alpha-D-glucosamine 1-phosphate (R05332, EC 2.3.1.157). Catalysed by UDP-N-acetylglucosamine diphosphorylase / glucose-1-phosphate thymidylyltransferase / UDP-N-acetylgalactosamine diphosphorylase / glucosamine-1-phosphate N-acetyltransferase / galactosamine-1-phosphate N-acetyltransferase: SE86_06590.
Step 4: N-Acetyl-alpha-D-glucosamine 1-phosphate => UDP-N-acetyl-alpha-D-glucosamine. UTP + N-Acetyl-alpha-D-glucosamine 1-phosphate <=> Diphosphate + UDP-N-acetyl-alpha-D-glucosamine (R00416, EC 2.7.7.23). Catalysed by UDP-N-acetylglucosamine diphosphorylase / glucose-1-phosphate thymidylyltransferase / UDP-N-acetylgalactosamine diphosphorylase / glucosamine-1-phosphate N-acetyltransferase / galactosamine-1-phosphate N-acetyltransferase: SE86_06590.

UDP-GalNAc biosynthesis, Fru-6P => UDP-GalNAc (module M01002, partly present)
Step 1: D-Fructose 6-phosphate => D-Glucosamine 6-phosphate. Reaction R00768 (SE86_01285, SE86_04585), as in step 1 of module M00909.
Step 2: D-Glucosamine 6-phosphate <=> D-Galactosamine 6-phosphate. Reaction R12220. No gene is listed for this step.
Step 3: D-Galactosamine 6-phosphate <=> alpha-D-Galactosamine 1-phosphate. Reaction R12221. No gene is listed for this step.
Step 4: alpha-D-Galactosamine 1-phosphate => N-Acetyl-alpha-D-galactosamine 1-phosphate. Acetyl-CoA + alpha-D-Galactosamine 1-phosphate <=> CoA + N-Acetyl-alpha-D-galactosamine 1-phosphate (R12242, EC 2.3.1.276). Catalysed by UDP-N-acetylglucosamine diphosphorylase / glucose-1-phosphate thymidylyltransferase / UDP-N-acetylgalactosamine diphosphorylase / glucosamine-1-phosphate N-acetyltransferase / galactosamine-1-phosphate N-acetyltransferase: SE86_06590.
Step 5: N-Acetyl-alpha-D-galactosamine 1-phosphate <=> UDP-N-acetyl-D-galactosamine. UTP + N-Acetyl-alpha-D-galactosamine 1-phosphate <=> Diphosphate + UDP-N-acetyl-D-galactosamine (R10183, EC 2.7.7.83). Catalysed by UDP-N-acetylglucosamine diphosphorylase / glucose-1-phosphate thymidylyltransferase / UDP-N-acetylgalactosamine diphosphorylase / glucosamine-1-phosphate N-acetyltransferase / galactosamine-1-phosphate N-acetyltransferase: SE86_06590.

UDP-Glc biosynthesis, Glc => UDP-Glc (module M00549, partly present)
Step 1: alpha-D-Glucose => alpha-D-Glucose 6-phosphate. ATP + alpha-D-Glucose <=> ADP + alpha-D-Glucose 6-phosphate (R01786, EC 2.7.1.2). Catalysed by glucokinase: SE86_05385.
Step 2: alpha-D-Glucose 6-phosphate <=> D-Glucose 1-phosphate. D-Glucose 1-phosphate <=> alpha-D-Glucose 6-phosphate (R00959, EC 5.4.2.2). Catalysed by phosphomannomutase / phosphoglucomutase: SE86_04385.
Step 3: D-Glucose 1-phosphate <=> UDP-glucose. Reaction R00289. No gene is listed for this step.

Further reactions
  UDP-glucose <=> UDP-alpha-D-galactose (R00291, EC 5.1.3.2). Catalysed by UDP-glucose 4-epimerase: SE86_01100, SE86_02660.
  N-Acetyl-D-glucosamine 6-phosphate => D-Glucosamine 6-phosphate. N-Acetyl-D-glucosamine 6-phosphate + H2O <=> D-Glucosamine 6-phosphate + Acetate (R02059, EC 3.5.1.25). Catalysed by N-acetylglucosamine-6-phosphate deacetylase: SE86_04580.
  alpha-D-Glucose 6-phosphate <=> beta-D-Fructose 6-phosphate (R02740, EC 5.3.1.9). Catalysed by glucose/mannose-6-phosphate isomerase: SE86_07210.
  alpha-D-Glucose 6-phosphate <=> D-Fructose 6-phosphate (R13199, EC 5.3.1.9). Catalysed by glucose/mannose-6-phosphate isomerase: SE86_07210.
  D-Glucose 1-phosphate => dTDP-glucose. dTTP + D-Glucose 1-phosphate <=> Diphosphate + dTDP-glucose (R02328, EC 2.7.7.24). Catalysed by UDP-N-acetylglucosamine diphosphorylase / glucose-1-phosphate thymidylyltransferase / UDP-N-acetylgalactosamine diphosphorylase / glucosamine-1-phosphate N-acetyltransferase / galactosamine-1-phosphate N-acetyltransferase: SE86_06590.
  UDP-glucose => UDP-6-sulfoquinovose. UDP-glucose + Sulfite <=> UDP-6-sulfoquinovose + H2O (R05775, EC 3.13.1.1). Catalysed by UDP-sulfoquinovose synthase: SE86_05175.

Modules complete in this genome
  UDP-Gal biosynthesis, Gal => UDP-Gal (M00554)
  GDP-Man biosynthesis, Fru-6P => GDP-Man (M01000)
